Pathway: D-Amino acid metabolism - Rahnella aquatilis CIP 78.65 = ATCC 33071
KEGG pathway raq00470
Organism: Rahnella aquatilis CIP 78.65 = ATCC 33071 (Prokaryotes > Bacteria > Enterobacteria > Rahnella)
Genes are placed on KEGG's reference pathway by orthology. The organism may not use every step.
Class: Metabolism > Metabolism of other amino acids

Reactions
* D-Ornithine <=> 5-Amino-2-oxopentanoic acid. D-Ornithine + 2-Oxo acid <=> 5-Amino-2-oxopentanoic acid + D-Amino acid (R02459, EC 2.6.1.21). Catalysed by D-alanine transaminase: Rahaq2_2501.
* D-Arginine <=> 5-Guanidino-2-oxopentanoate. D-Arginine + 2-Oxo acid <=> 5-Guanidino-2-oxopentanoate + D-Amino acid (R02924, EC 2.6.1.21). Catalysed by D-alanine transaminase: Rahaq2_2501.
* L-Arginine <=> D-Arginine (R00567, EC 5.1.1.10). Catalysed by amino-acid racemase: Rahaq2_1206.
* L-Alanine <=> D-Alanine (R00401, EC 5.1.1.1). Catalysed by alanine racemase: Rahaq2_2166, Rahaq2_4189.
* D-Alanine <=> Pyruvate. D-Alanine + 2-Oxoglutarate <=> Pyruvate + D-Glutamate (R01148, EC 2.6.1.21). Catalysed by D-alanine transaminase: Rahaq2_2501.
* D-Alanine => D-Alanyl-D-alanine. ATP + 2 D-Alanine <=> ADP + Orthophosphate + D-Alanyl-D-alanine (R01150, EC 6.3.2.4). Catalysed by D-alanine-D-alanine ligase: Rahaq2_3089, Rahaq2_3824.
* D-Alanine <=> Pyruvate. D-Amino acid + Pyruvate <=> 2-Oxo acid + D-Alanine (R01344, EC 2.6.1.21). Catalysed by D-alanine transaminase: Rahaq2_2501.
* L-Glutamine <=> D-Glutamine (R00579, EC 5.1.1.10). Catalysed by amino-acid racemase: Rahaq2_1206.
* D-Glutamine => D-Glutamate. D-Glutamine + H2O <=> D-Glutamate + Ammonia (R01579, EC 3.5.1.2). Catalysed by glutaminase: Rahaq2_3634.
* D-Glutamate => UDP-N-acetylmuramoyl-L-alanyl-D-glutamate. ATP + UDP-N-acetylmuramoyl-L-alanine + D-Glutamate <=> ADP + Orthophosphate + UDP-N-acetylmuramoyl-L-alanyl-D-glutamate (R02783, EC 6.3.2.9). Catalysed by UDP-N-acetylmuramoylalanine--D-glutamate ligase: Rahaq2_3828.
* D-Glutamate => N-Acetyl-D-glutamate. D-Glutamate + Acetyl-CoA <=> N-Acetyl-D-glutamate + CoA (R13096, EC 2.3.1.-). Catalysed by D-glutamate N-acetyltransferase: Rahaq2_2496.
* N-Acetyl-D-glutamate <=> N-Acetyl-L-glutamate (R13097, EC 5.1.1.25). Catalysed by L-Ala-D/L-Glu epimerase / N-acetyl-D-glutamate racemase: Rahaq2_2195, Rahaq2_2495.
* L-Glutamate <=> D-Glutamate (R00260, EC 5.1.1.3). Catalysed by glutamate racemase: Rahaq2_4405.
* L-Serine <=> D-Serine (R00589, EC 5.1.1.10). Catalysed by amino-acid racemase: Rahaq2_1206.
* L-Ornithine <=> D-Ornithine (R00672, EC 5.1.1.10). Catalysed by amino-acid racemase: Rahaq2_1206.
* D-Phenylalanine => Phenylpyruvate. D-Phenylalanine + H2O + Quinone <=> Phenylpyruvate + Ammonia + Hydroquinone (R01374, EC 1.4.5.1). Catalysed by D-amino-acid dehydrogenase: Rahaq2_2165.
* D-Phenylalanine <=> Phenylpyruvate. D-Phenylalanine + 2-Oxoglutarate <=> Phenylpyruvate + D-Glutamate (R01582, EC 2.6.1.21). Catalysed by D-alanine transaminase: Rahaq2_2501.
* L-Cysteine <=> D-Cysteine (R00903, EC 5.1.1.10). Catalysed by amino-acid racemase: Rahaq2_1206.
* D-Cysteine => Pyruvate. D-Cysteine + H2O <=> Hydrogen sulfide + Ammonia + Pyruvate (R01874, EC 4.4.1.15). Catalysed by D-cysteine desulfhydrase: Rahaq2_2528.
* LL-2,6-Diaminoheptanedioate <=> meso-2,6-Diaminoheptanedioate (R02735, EC 5.1.1.7). Catalysed by diaminopimelate epimerase: Rahaq2_2015, Rahaq2_4352.
* meso-2,6-Diaminoheptanedioate => L-Lysine. meso-2,6-Diaminoheptanedioate <=> L-Lysine + CO2 (R00451, EC 4.1.1.20). Catalysed by diaminopimelate decarboxylase: Rahaq2_0867.
* L-Lysine <=> D-Lysine (R00460, EC 5.1.1.10). Catalysed by amino-acid racemase: Rahaq2_1206.
* D-Lysine => 6-Amino-2-oxohexanoate. D-Lysine + 2-Oxo acid <=> 6-Amino-2-oxohexanoate + D-Amino acid (R02851, EC 2.6.1.21). Catalysed by D-alanine transaminase: Rahaq2_2501.
